UTP and CTP dephosphorylation I

Organism: Camptotheca acuminata
Source: CacuminataCyc enzyme list, placed on PMN pathways by enzyme name (computationally predicted pathway/genome database)

Steps:
1. 2 H2O + UTP => 2 H+ + 2 phosphate + UMP (EC 3.6.1.5; RXN-12199)
   no enzyme is linked to this step in the database
2. UMP + H2O => uridine + phosphate (EC 3.1.3.5; RXN-14025)
   no enzyme is linked to this step in the database
3. 2 H2O + CTP => 2 H+ + 2 phosphate + CMP (EC 3.6.1.5; RXN-12200)
   no enzyme is linked to this step in the database
4. CMP + H2O => cytidine + phosphate (EC 3.1.3.91, 3.1.3.5; RXN-14026)
   enzyme: CMP phosphatase, encoded by CACGENE25507
5. ATP + UTP + L-glutamine + H2O => 2 H+ + ADP + phosphate + CTP + L-glutamate (EC 6.3.4.2; CTPSYN-RXN)
   enzyme: CTP synthetase, encoded by CACGENE25614, CACGENE17330, CACGENE19379, CACGENE03087

Genes (5): CACGENE25507, CACGENE25614, CACGENE17330, CACGENE19379, CACGENE03087

Identifier: PWY-7185
Synonyms: pyrimidine nucleotides dephosphorylation
Pathway class: UTP and CTP Dephosphorylation
Linked pathways: UTP -> superpathway of pyrimidine ribonucleotides de novo biosynthesis
Evidence in the reference record: computational

Summary (from the reference record of this pathway):
General Background The de novo pathway of pyrimidine nucleotide synthesis produces only the uridine ribonucleotide UMP. All other ribo- and deoxyribonucleotides have to be derived from that nucleotide. Neither UMP nor UDP can be directly converted to CMP or CDP, respectively. The only uridine-based nucleotide that can be converted to a cytidine-based nucleotide is the triphosphate form UTP. Thus the conversion of uridine-based nucleotides to cytidine-based nucleotides involves the phosphorylation of the de novo-synthesized UMP to UTP and its conversion to CTP (see UTP and CTP de novo biosynthesis). Since the mono- and diphosphate forms are essential for protein and lipid glycosylation reactions (for example, in compounds such as CDP-glycerol and CMP-3-deoxy-β-D-manno-octulosonate), nucleotide triphosphates need to be dephosphorylated to the mono- and diphosphate forms. There are many enzymes that catalyze phosphorylation, dephosphorylation, and amination of pyrimidine nucleotides, and these enzymes are often restricted to specific taxonomic groups. Thus, several pathway variants exist in MetaCyc to describe these transformations. About This Pathway This pathway is predicted to occur only in eukaryotes and thermophilic bacteria and archaea, since one of its key enzymes, EC 3.6.1.15, nucleoside-triphosphatase, is not present in mesophilic bacteria (note that in this pathway display, the reactions of this enzyme are actually labeled as [EC 3.6.1.5]). This enzyme removes the terminal phosphate group from nucleoside triphosphates, generating the corresponding diphophates. Even though the enzymes EC 6.3.4.2, CTP synthase (glutamine hydrolysing), CTP synthase, and EC 3.1.3.5, 5′-nucleotidase, 5′-nucleotidase, have not been studied in plants at this time, they are predicted to function in them [PMID 16669783].
